Organism: Homo sapiens
Evidence: text mining, prediction, high-throughput screens or automatic expansion of pathway diagrams; not curated as such by hand

Text-mined or predicted regulation:
- Transcription factors without a cited paper, each regulates transcription of [this gene product]: CEBPA, EGR1, SOX2 [PAZAR, DoRothEA confidence D]; HNF4A [ENCODE-proximal, HOCOMOCO, JASPAR, PAZAR, DoRothEA confidence C]; USF2 [ENCODE-proximal]

Target: NEU4
Identifier: Q8WWR8
Protein name: Sialidase-4